Organism: Beta vulgaris subsp. vulgaris
Source: MapMan bin assignment (MapMan store resource 534)

Genes assigned to this bin (2):
- bv4_074630_hfpe
- bv7_166000_ztje

MapMan bin: Protein biosynthesis > organelle machinery > mitochondrial ribosome biogenesis > small ribosomal subunit proteome > component mS80
Identifier: 17.6.1.3.30
Parent bin: Protein biosynthesis > organelle machinery > mitochondrial ribosome biogenesis > small ribosomal subunit proteome
